# BnaC02g15480D targets

Organism: Brassica napus
Source: PlantRegMap
Method: promoter motif matches that lie in conserved elements or pass the FunTFBS conservation filter

Targets with a functional binding site (FunTFBS) (136):
BnaA01g02240D, BnaA01g13750D, BnaA01g25950D, BnaA02g04890D, BnaA02g04900D, BnaA02g05450D, BnaA02g08970D, BnaA02g12800D, BnaA02g31960D, BnaA03g08390D, BnaA03g09270D, BnaA03g27380D, BnaA03g39450D, BnaA03g53110D, BnaA04g12110D, BnaA04g14640D, BnaA04g19310D, BnaA04g28480D, BnaA04g28630D, BnaA04g28780D, BnaA05g04850D, BnaA05g07390D, BnaA05g31210D, BnaA06g13620D, BnaA06g15870D,
BnaA06g37550D, BnaA07g07160D, BnaA07g12680D, BnaA07g20200D, BnaA07g25240D, BnaA07g27720D, BnaA08g02470D, BnaA08g17100D, BnaA08g26810D, BnaA08g27820D, BnaA09g04740D, BnaA09g08940D, BnaA09g10510D, BnaA09g31100D, BnaA09g31410D, BnaA09g49190D, BnaA09g49660D, BnaA09g53150D, BnaA09g57240D, BnaA10g02910D, BnaA10g04650D, BnaA10g07140D, BnaA10g10440D, BnaA10g14220D, BnaA10g21340D,
BnaA10g24160D, BNAA10G27970D, BnaA10g28890D, BnaAnng09510D, BnaAnng25820D, BnaAnng32620D, BnaC01g06780D, BnaC01g08990D, BNAC01G09000D, BnaC01g18710D, BnaC01g19350D, BnaC01g35940D, BnaC01g37720D, BnaC01g44560D, BnaC01g44570D, BnaC02g03410D, BNAC02G12940D, BnaC02g13570D, BnaC02g16570D, BnaC02g19040D, BnaC02g25120D, BnaC02g48330D, BnaC03g05630D, BnaC03g10110D, BnaC03g10670D,
BnaC03g11590D, BnaC03g19430D, BnaC03g23800D, BnaC03g32380D, BnaC03g50660D, BnaC03g50670D, BnaC03g58110D, BnaC03g60970D, BnaC03g69360D, BnaC04g04190D, BnaC04g06970D, BnaC04g08170D, BnaC04g15560D, BnaC04g37140D, BnaC04g37230D, BnaC04g40710D, BnaC04g43650D, BnaC04g45750D, BnaC04g46450D, BnaC05g05070D, BnaC05g32140D, BnaC05g36060D, BnaC05g42860D, BnaC05g45750D, BnaC05g46090D,
BnaC05g47180D, BnaC06g02820D, BnaC06g19650D, BnaC06g29990D, BnaC06g36210D, BnaC06g39910D, BnaC06g40060D, BnaC06g42220D, BnaC07g13290D, BNAC07G16770D, BnaC07g28350D, BnaC07g44880D, BnaC07g45320D, BnaC08g00620D, BnaC08g01920D, BnaC08g02340D, BnaC08g02680D, BnaC08g12720D, BnaC08g22140D, BnaC08g35850D, BnaC09g04200D, BnaC09g09210D, BnaC09g10100D, BnaC09g11360D, BnaC09g27530D,
BNAC09G48790D, BnaC09g53250D, BnaC09g53500D, BnaCnng01530D, BnaCnng14370D, BnaCnng17720D, BnaCnng37640D, BnaCnng42410D, BnaCnng61720D, BnaCnng65230D, BnaCnng74470D
